O-glycan degradation in Providencia alcalifaciens Dmel2
Subsystem of AGORA2 Providencia alcalifaciens Dmel2, a genome-scale metabolic model of Providencia alcalifaciens Dmel2, version 2.01. It holds 4 reactions and 2 genes.
Reactions are grouped by the subsystem they have in other AGORA2 strains.

1. GD1b synthase
   CMP-N-acetyl-beta-neuraminate(2-) + ganglioside GM1 <-> CMP + GD1b + proton  (cytoplasm)
   Genes: WP_006662779.1 or OO9_RS13255

2. GD2 synthase
   N-Acetyl-D-galactosaminyl-1,4-beta-N-acetylneuraminyl-2,3-alpha-D- galactosyl-1,4-beta-D-glucosylceramide + CMP-N-acetyl-beta-neuraminate(2-) <-> CMP + GD2 + proton  (cytoplasm)
   Genes: OO9_RS13255 or WP_006662779.1

3. GQ1 synthase
   CMP-N-acetyl-beta-neuraminate(2-) + GT1a <-> CMP + GQ1 + proton  (cytoplasm)
   Genes: OO9_RS13255 or WP_006662779.1

4. GT1b synthase
   CMP-N-acetyl-beta-neuraminate(2-) + N-acetylneuraminosyl-D-galactosyl-N-acetyl-D-galactosaminyl-(N-acetylneuraminosyl)-D-galactosyl-D-glucosylceramide dianion <-> CMP + GT1b + proton  (cytoplasm)
   Genes: WP_006662779.1 or OO9_RS13255